Alternate Carbon Metabolism in Nocardia mikamii NBRC 108933
Subsystem of EMBL GEMs Nocardia mikamii NBRC 108933, a genome-scale metabolic model of Nocardia mikamii NBRC 108933. It holds 94 reactions and 102 genes.
The model file names no subsystems; reactions are grouped by the subsystem or pathway that their identifiers have in BiGG, VMH, KEGG or MetaCyc, so a group may be only a fragment of its pathway.

1. 2hh24dd hydratase
   H2O + 2-Hydroxyhepta-2-4-dienedioate → 2,4-Dihydroxyhept-2-enedioate  (cytosol)
   Genes: WP_030517292.1 or WP_062998040.1

2. 2,4-dihydroxyhept-2-ene-1,7-dioic acid aldolase, EC 4.1.2.52
   2,4-Dihydroxyhept-2-enedioate → Pyruvate + Succinic semialdehyde  (cytosol)

3. Methylisocitrate lyase, EC 4.1.3.30
   Methylisocitrate ⇌ Pyruvate + Succinate  (cytosol)
   Genes: WP_062997952.1 or WP_062998767.1

4. Propanoyl-CoA: succinate CoA-transferase, EC 2.8.3.1
   Propanoyl-CoA + Succinate → Propionate (n-C3:0) + Succinyl-CoA  (cytosol)
   Genes: WP_063001967.1

5. Acetate-CoA ligase (ADP-forming), EC 6.2.1.13
   ATP + CoA + Propionate (n-C3:0) → ADP + Phosphate + Propanoyl-CoA  (cytosol)
   Genes: WP_062996795.1

6. 2-methylcitrate synthase, EC 2.3.3.5
   H2O + Oxaloacetate + Propanoyl-CoA → 2-Methylcitrate + CoA + H+  (cytosol)

7. 2-methylcitrate dehydratase, EC 4.2.1.79
   2-Methylcitrate → Cis-2-Methylaconitate + H2O  (cytosol)
   Genes: WP_062996802.1 or WP_062997954.1

8. 2-methylisocitrate dehydratase, EC 4.2.1.99
   Cis-2-Methylaconitate + H2O ⇌ Methylisocitrate  (cytosol)
   Genes: WP_062997938.1

9. Methylmalonyl-CoA mutase
   Succinyl-CoA → (S)-Methylmalonyl-CoA  (cytosol)
   Genes: WP_062994082.1

10. Methylmalonyl-CoA epimerase, EC 5.1.99.1
   (R)-Methylmalonyl-CoA ⇌ (S)-Methylmalonyl-CoA  (cytosol)
   Genes: WP_063001192.1 or WP_063001320.1

11. Methylmalonyl-CoA mutase, EC 5.4.99.2
   Succinyl-CoA → (R)-Methylmalonyl-CoA  (cytosol)
   Genes: WP_062994082.1 or WP_063002303.1 or (WP_062996109.1 and WP_062996111.1) or (WP_062996240.1 and WP_084512852.1)

12. 3-hydroxycinnamate hydroxylase, EC 1.14.13.127
   3-hydroxycinnamic acid + H+ + NADH + O2 → 2,3-dihydroxicinnamic acid + H2O + NAD+  (cytosol)
   Genes: WP_084513472.1

13. 2,3-dihydroxycinnamate 1,2-dioxygenase, EC 1.13.11.16
   2,3-dihydroxicinnamic acid + O2 → H+ + 2-hydroxy-6-ketononatrienedioate  (cytosol)
   Genes: WP_063001651.1

14. 2-hydroxy-6-ketononotrienedioate hydrolase, EC 3.7.1.14
   H2O + 2-hydroxy-6-ketononatrienedioate → Fumarate + H+ + 2-Oxopent-4-enoate  (cytosol)
   Genes: WP_062994499.1

15. 2-oxopent-4-enoate hydratase, EC 4.2.1.80
   H2O + 2-Oxopent-4-enoate → 4-Hydroxy-2-oxopentanoate  (cytosol)
   Genes: WP_030517292.1 or WP_063002584.1 or WP_063002698.1

16. 4-hydroxy-2-oxopentanoate aldolase, EC 4.1.3.39
   4-Hydroxy-2-oxopentanoate → Acetaldehyde + Pyruvate  (cytosol)
   Genes: WP_062994502.1 or WP_063002700.1

17. Aldehyde dehydrogenase (acetaldehyde, NAD), EC 1.2.1.5
   Acetaldehyde + H2O + NAD+ → Acetate + 2 H+ + NADH  (cytosol)
   Genes: WP_062995225.1 or WP_062999630.1 or WP_084512314.1 or WP_084512892.1 or WP_084513091.1 or (WP_062994095.1 and WP_062999600.1)

18. Aldehyde dehydrogenase (acetaldehyde, NADP), EC 1.2.1.5
   Acetaldehyde + H2O + NADP+ → Acetate + 2 H+ + NADPH  (cytosol)
   Genes: WP_062999630.1

19. 3-(3-hydroxy-phenyl)propionate hydroxylase, EC 1.14.13.127
   3-(3-hydroxy-phenyl)propionate + H+ + NADH + O2 → 3-(2,3-Dihydroxyphenyl)propanoate + H2O + NAD+  (cytosol)
   Genes: WP_084513472.1

20. 2,3-dihydroxypheylpropionate 1,2-dioxygenase, EC 1.13.11.16
   3-(2,3-Dihydroxyphenyl)propanoate + O2 → H+ + 2-Hydroxy-6-oxonona-2,4-diene-1,9-dioate  (cytosol)
   Genes: WP_063001651.1

21. 2-hydroxy-6-ketonona-2,4-dienedioic acid hydrolase, EC 3.7.1.14
   H2O + 2-Hydroxy-6-oxonona-2,4-diene-1,9-dioate → H+ + 2-Oxopent-4-enoate + Succinate  (cytosol)
   Genes: WP_062994499.1

22. 5-dehydro-D-gluconate reductase, EC 1.1.1.69
   5-Dehydro-D-gluconate + H+ + NADPH ⇌ D-Gluconate + NADP+  (cytosol)
   Genes: WP_063001579.1 or WP_063002411.1

23. Gluconokinase, EC 2.7.1.12
   ATP + D-Gluconate → 6-Phospho-D-gluconate + ADP + H+  (cytosol)
   Genes: WP_062999875.1

24. N-acetylmuramate 6-phosphate hydrolase, EC 4.2.1.126
   N-acetylmuramate 6-phosphate + H2O → N-Acetyl-D-glucosamine 6-phosphate + D-Lactate  (cytosol)

25. N-acetylglucosamine-6-phosphate deacetylase, EC 3.5.1.25
   N-Acetyl-D-glucosamine 6-phosphate + H2O → Acetate + D-Glucosamine 6-phosphate  (cytosol)
   Genes: WP_063002148.1

26. N-acetylmannosamine 6-phosphate epimerase, EC 5.1.3.9
   N-Acetyl-D-mannosamine 6-phosphate ⇌ N-Acetyl-D-glucosamine 6-phosphate  (cytosol)

27. N-Acetylneuraminate lyase, EC 4.1.3.3
   N-Acetylneuraminate → N-Acetyl-D-mannosamine + Pyruvate  (cytosol)

28. N-acetyl-D-mannosamine kinase, EC 2.7.1.60
   N-Acetyl-D-mannosamine + ATP → N-Acetyl-D-mannosamine 6-phosphate + ADP + H+  (cytosol)
   Genes: WP_062994641.1

29. Alcohol dehydrogenase (methanol), EC 1.1.1.244
   Methanol + NAD+ ⇌ Formaldehyde + H+ + NADH  (cytosol)

30. Alcohol dehydrogenase (glycerol), EC 1.1.1.72
   D-Glyceraldehyde + H+ + NADH ⇌ Glycerol + NAD+  (cytosol)
   Genes: WP_062995226.1 or WP_062998464.1 or WP_063002312.1

31. Glycerol kinase, EC 2.7.1.30
   ATP + Glycerol → ADP + Glycerol 3-phosphate + H+  (cytosol)
   Genes: WP_062994100.1

32. Glycerol-3-phosphatase, EC 3.1.3.21
   Glycerol 3-phosphate + H2O → Glycerol + Phosphate  (cytosol)
   Genes: WP_084513425.1

33. Alcohol dehydrogenase (butanol), EC 1.1.1, 1.1.1.-
   NAD+ + Butanol ⇌ Butanal + H+ + NADH  (cytosol)
   Genes: WP_063002312.1

34. Aldehyde dehydrogenase (butanal, NAD)
   Butanal + H2O + NAD+ → Butyrate (n-C4:0) + 2 H+ + NADH  (cytosol)
   Genes: WP_084513091.1

35. Aldehyde dehydrogenase (phenylacetaldehyde, NAD), EC 1.2.1.5
   H2O + NAD+ + Phenylacetaldehyde ⇌ 2 H+ + NADH + Phenylacetic acid  (cytosol)
   Genes: WP_062998305.1 or WP_084513467.1

36. Aldehyde dehydrogenase (propanal, NADP)
   H2O + NADP+ + Propanal → 2 H+ + NADPH + Propionate (n-C3:0)  (cytosol)
   Genes: WP_062999630.1

37. L-fucose isomerase, EC 5.3.1.3
   D Arabinose ⇌ D-Ribulose  (cytosol)
   Genes: WP_062996696.1

38. L-arabinose isomerase, EC 5.3.1.4
   L-Arabinose ⇌ L-Ribulose  (cytosol)

39. L-ribulokinase (L-ribulose), EC 2.7.1.16
   ATP + L-Ribulose → ADP + H+ + L-Ribulose 5-phosphate  (cytosol)
   Genes: WP_063002728.1

40. L-ribulose-phosphate 4-epimerase, EC 5.1.3.4
   L-Ribulose 5-phosphate ⇌ D-Xylulose 5-phosphate  (cytosol)
   Genes: WP_063001271.1

41. Arginine deiminase, EC 3.5.3.6
   L-Arginine + H2O → L-Citrulline + Ammonium  (cytosol)
   Genes: WP_062995712.1

42. 6-phospho-beta-glucosidase
   H2O + 6pgg c → D-Glucose 6-phosphate + D-Glucose  (cytosol)
   Genes: WP_062996317.1

43. Phosphoglucomutase, EC 5.4.2.5
   D-Glucose 1-phosphate ⇌ D-Glucose 6-phosphate  (cytosol)
   Genes: WP_063001905.1

44. Alpha,alpha-trehalose-phosphate synthase (UDP-forming), EC 2.4.1.15
   D-Glucose 6-phosphate + UDPglucose → H+ + Alpha,alpha'-Trehalose 6-phosphate + UDP  (cytosol)
   Genes: WP_062994752.1

45. Trehalose-phosphatase, EC 3.1.3.12
   H2O + Alpha,alpha'-Trehalose 6-phosphate → Phosphate + Trehalose  (cytosol)
   Genes: WP_062994518.1

46. Alpha,alpha-trehalase, EC 3.2.1.28
   H2O + Trehalose → 2 D-Glucose  (cytosol)

47. 3,5-cyclic-nucleotide phosphodiesterase
   H2O + Cyclic diguanosine monophosphate → H+ + 5-Phosphoguanylyl(3->5)guanosine  (cytosol)
   Genes: WP_062995716.1 or WP_063001845.1 or WP_063002005.1 or WP_063920876.1 or WP_084512211.1

48. D(-)-tartrate dehydratase, EC 4.2.1.81
   D-tartrate → H2O + Oxaloacetate  (cytosol)
   Genes: WP_051024658.1

49. L-fucose isomerase, EC 5.3.1.3
   L-Fucose ⇌ L-fuculose  (cytosol)
   Genes: WP_063002739.1

50. L-fuculokinase, EC 2.7.1.51
   ATP + L-fuculose → ADP + L-Fuculose 1-phosphate + H+  (cytosol)

51. L-fuculose 1-phosphate aldolase, EC 4.1.2.17
   L-Fuculose 1-phosphate ⇌ Dihydroxyacetone phosphate + L-Lactaldehyde  (cytosol)
   Genes: WP_063001271.1

52. Lactaldehyde dehydrogenase, EC 1.2.1.22
   H2O + L-Lactaldehyde + NAD+ → 2 H+ + L-Lactate + NADH  (cytosol)
   Genes: WP_062995225.1 or WP_062998305.1 or WP_062998464.1 or WP_062999630.1 or WP_084512907.1 or WP_084513091.1

53. Lacaldehyde reductase (S-propane-1,2-diol forming), EC 1.1.1.77
   H+ + L-Lactaldehyde + NADH ⇌ (S)-Propane-1,2-diol + NAD+  (cytosol)
   Genes: WP_063002312.1

54. Fructose-1-phosphate kinase, EC 2.7.1.56
   ATP + D-Fructose 1-phosphate → ADP + D-Fructose 1,6-bisphosphate + H+  (cytosol)
   Genes: WP_063002149.1

55. Galactokinase, EC 2.7.1.6
   ATP + D-Galactose ⇌ ADP + Alpha-D-Galactose 1-phosphate + H+  (cytosol)
   Genes: WP_084513114.1

56. Hydroxypyruvate isomerase, EC 5.3.1.22
   Hydroxypyruvate ⇌ 2-Hydroxy-3-oxopropanoate  (cytosol)

57. Tartronate semialdehyde reductase, EC 1.1.1.60
   2-Hydroxy-3-oxopropanoate + H+ + NADH ⇌ (R)-Glycerate + NAD+  (cytosol)
   Genes: WP_062994596.1 or WP_062998427.1

58. Hydroxypyruvate reductase (NADH), EC 1.1.1.81
   H+ + Hydroxypyruvate + NADH → (R)-Glycerate + NAD+  (cytosol)
   Genes: WP_084512095.1

59. B-galactosidase, EC 3.2.1.23
   H2O + Lactose → D-Galactose + D-Glucose  (periplasm)

60. Malate decarboxylating oxidoreductase (decarboxylating), EC 1.1.1.83
   D-Malate + NAD+ → CO2 + NADH + Pyruvate  (cytosol)
   Genes: WP_063000098.1

61. Maltodextrin phosphorylase (maltopentaose), EC 2.4.1.1
   Maltopentaose + Phosphate ⇌ D-Glucose 1-phosphate + Maltotetraose  (cytosol)

62. Maltodextrin glucosidase (maltotetraose)
   H2O + Maltotetraose → D-Glucose + Maltotriose  (cytosol)

63. Maltodextrin glucosidase (maltotriose), EC 3.2.1.20
   H2O + Maltotriose → D-Glucose + Maltose  (cytosol)

64. Ring 1,2-phenylacetyl-CoA epoxidase (NADPH)
   H+ + NADPH + O2 + Phenylacetyl-CoA → H2O + NADP+ + Ring 1,2-epoxyphenylacetyl-CoA  (cytosol)

65. Ring 1,2-epoxyphenylacetyl-CoA isomerase (oxepin-CoA forming)
   Ring 1,2-epoxyphenylacetyl-CoA ⇌ 2-oxepin-2(3H)-ylideneacetyl-CoA  (cytosol)
   Genes: WP_063002119.1

66. Oxepin-CoA hydrolase/ 3-oxo-5,6-dehydrosuberyl-CoA semialdehyde dehydrogenase (NADP+)
   2-oxepin-2(3H)-ylideneacetyl-CoA + 2 H2O + NADP+ → 3-oxo-5,6-dehydrosuberyl-CoA + 2 H+ + NADPH  (cytosol)
   Genes: WP_063001571.1 or WP_063001721.1

67. 3-oxo-5,6-dehydrosuberyl-CoA thiolase, EC 2.3.1.223
   3-oxo-5,6-dehydrosuberyl-CoA + CoA → 2,3-dehydroadipyl-CoA + Acetyl-CoA  (cytosol)
   Genes: WP_063002119.1 and WP_063002305.1

68. 2,3-dehydroadipyl-CoA hydratase, EC 4.2.1.17
   2,3-dehydroadipyl-CoA + H2O ⇌ (3S)-3-Hydroxyadipyl-CoA  (cytosol)
   Genes: WP_062994105.1 or WP_062994590.1 or WP_084512880.1

69. 3-hydroxyadipyl-CoA dehydrogenase (NAD+), EC 1.1.1.35
   (3S)-3-Hydroxyadipyl-CoA + NAD+ ⇌ H+ + NADH + 3-Oxoadipyl-CoA  (cytosol)

70. Phosphoglycolate phosphatase, EC 3.1.3.18
   2-Phosphoglycolate + H2O → Glycolate + Phosphate  (cytosol)
   Genes: WP_062998046.1 or WP_063002553.1

71. Glycolate oxidase
   Glycolate + Ubiquinone-8 → Glyoxylate + Ubiquinol-8  (cytosol)
   Genes: WP_062994060.1

72. Glycolate oxidase
   Glycolate + Menaquinone 8 → Glyoxylate + Menaquinol 8  (cytosol)
   Genes: WP_062994060.1

73. Glycolate oxidase
   2-Demethylmenaquinone 8 + Glycolate → 2-Demethylmenaquinol 8 + Glyoxylate  (cytosol)
   Genes: WP_062994060.1

74. Phosphomannomutase, EC 5.4.2.8
   D-Mannose 1-phosphate ⇌ D-Mannose 6-phosphate  (cytosol)
   Genes: WP_062994108.1 or WP_062994193.1 or WP_062995274.1

75. Mannose-6-phosphate isomerase, EC 5.3.1.8
   D-Mannose 6-phosphate ⇌ D-Fructose 6-phosphate  (cytosol)
   Genes: WP_062995276.1 or WP_084512830.1

76. D-fructose 6-phosphate phosphatase
   D-Fructose 6-phosphate + H2O → D-Fructose + Phosphate  (cytosol)
   Genes: WP_084513425.1

77. Hexokinase (D-fructose:ATP), EC 2.7.1.4
   ATP + D-Fructose → ADP + D-Fructose 6-phosphate + H+  (cytosol)

78. Mannose 6-phosphate phosphatase
   H2O + D-Mannose 6-phosphate → D-Mannose + Phosphate  (cytosol)
   Genes: WP_063001708.1 or WP_084513425.1

79. Hexokinase (D-mannose:ATP), EC 2.7.1.7
   ATP + D-Mannose → ADP + H+ + D-Mannose 6-phosphate  (cytosol)

80. Phenylpropanoate Dioxygenase, EC 1.14.12.19
   H+ + NADH + O2 + Phenylpropanoate → Cis-3-(3-carboxyethyl)-3,5-cyclohexadiene-1,2-diol + NAD+  (cytosol)
   Genes: WP_063001615.1 and WP_063001646.1 and WP_063001649.1 and WP_063002657.1

81. 2,3-dihydroxyphenylpropionate dehydrogenase, EC 1.3.1.87
   Cis-3-(3-carboxyethyl)-3,5-cyclohexadiene-1,2-diol + NAD+ → 3-(2,3-Dihydroxyphenyl)propanoate + H+ + NADH  (cytosol)
   Genes: WP_062996668.1

82. Taurine dioxygenase, EC 1.14.11.17
   2-Oxoglutarate + O2 + Taurine → Aminoacetaldehyde + CO2 + H+ + Sulfite + Succinate  (cytosol)
   Genes: WP_062995768.1 or WP_063001259.1 or WP_084512989.1

83. UDPglucose 4-epimerase, EC 5.1.3.2
   UDPglucose ⇌ UDPgalactose  (cytosol)
   Genes: WP_062997127.1 or WP_062997760.1 or WP_062998411.1 or WP_062998417.1 or WP_062998546.1 or WP_063002210.1 or WP_063002676.1

84. 3-methyl-2-oxopentanoate dehydrogenase (ferredoxin)
   (S)-3-Methyl-2-oxopentanoate + CoA + Ferredoxin (oxidized form 4:2) ⇌ CO2 + H+ + 2-Methylbutanoyl-CoA + Ferredoxin (reduced form 4:2)  (cytosol)

85. Xylose isomerase, EC 5.3.1.5
   D-Xylose ⇌ D-Xylulose  (cytosol)

86. Xylulokinase, EC 2.7.1.17
   ATP + D-Xylulose → ADP + H+ + D-Xylulose 5-phosphate  (cytosol)
   Genes: WP_063002728.1 or WP_063002731.1

87. Formyl-CoA Transferase, EC 2.8.3.16
   Formyl-CoA + Oxalate ⇌ Formate + Oxalyl-CoA  (cytosol)
   Genes: WP_062995295.1 or WP_062998291.1

88. Oxalyl-CoA decarboxylase, EC 4.1.1.8
   H+ + Oxalyl-CoA → CO2 + Formyl-CoA  (cytosol)

89. Gamma-glutamyl-gamma aminobutyric acid dehydrogenase, EC 1.2.1.-
   Gamma-glutamyl-gamma-butyraldehyde + H2O + NADP+ ⇌ Gamma-glutamyl-gamma aminobutyric acid + 2 H+ + NADPH  (cytosol)
   Genes: WP_062995225.1

90. Gamma-glutamyl-gamma-aminobutyric acid hydrolase, EC 3.5.1.94
   Gamma-glutamyl-gamma aminobutyric acid + H2O → 4-Aminobutanoate + L-Glutamate  (cytosol)

91. Gamma glutamyl putrescine synthase, EC 6.3.1.11
   ATP + L-Glutamate + Putrescine → ADP + Gamma-glutamyl-putrescine + H+ + Phosphate  (cytosol)

92. Gamma glutamyl putrescine oxidase
   Gamma-glutamyl-putrescine + H2O + O2 → Gamma-glutamyl-gamma-butyraldehyde + Hydrogen peroxide + Ammonium  (cytosol)
   Genes: WP_062998478.1

93. Ribose 5-phosphate phosphatase
   H2O + Alpha-D-Ribose 5-phosphate → Phosphate + D-Ribose  (cytosol)
   Genes: WP_084513425.1

94. Ribokinase, EC 2.7.1.15
   ATP + D-Ribose → ADP + H+ + Alpha-D-Ribose 5-phosphate  (cytosol)
   Genes: WP_062999622.1 or WP_063000604.1

Genes: WP_030517292.1, WP_062998040.1, WP_084513472.1, WP_063001579.1, WP_063002411.1, WP_062996795.1, WP_063002148.1, WP_062995226.1, WP_062998464.1, WP_063002312.1, WP_062998305.1, WP_084513467.1, WP_062995225.1, WP_062999630.1, WP_084512314.1, WP_084512892.1, WP_084513091.1, WP_062994095.1, WP_062999600.1, WP_062994641.1, WP_062996696.1, WP_062995712.1, WP_062996317.1, WP_062995716.1, WP_063001845.1, WP_063002005.1, WP_063920876.1, WP_084512211.1, WP_062994105.1, WP_062994590.1, WP_084512880.1, WP_063001651.1, WP_062996668.1, WP_051024658.1, WP_084513425.1, WP_063002739.1, WP_063001271.1, WP_062995295.1, WP_062998291.1, WP_063002149.1, WP_084513114.1, WP_062998478.1, WP_062994060.1, WP_062994100.1, WP_062999875.1, WP_062994499.1, WP_062994502.1, WP_063002700.1, WP_084512095.1, WP_084512907.1, WP_063000098.1, WP_062995276.1, WP_084512830.1, WP_062996802.1, WP_062997954.1, WP_062997952.1, WP_062998767.1, WP_062997938.1, WP_063001192.1, WP_063001320.1, WP_062994082.1, WP_063002303.1, WP_062996109.1, WP_062996111.1, WP_062996240.1, WP_084512852.1, WP_063001708.1, WP_063002584.1, WP_063002698.1, WP_063001571.1, WP_063001721.1, WP_063002119.1, WP_063002305.1, WP_062998046.1, WP_063002553.1, WP_063001905.1, WP_062994108.1, WP_062994193.1, WP_062995274.1, WP_063001967.1, WP_063001615.1, WP_063001646.1, WP_063001649.1, WP_063002657.1, WP_062999622.1, WP_063000604.1, WP_063002728.1, WP_062995768.1, WP_063001259.1, WP_084512989.1, WP_062994518.1, WP_062994752.1, WP_062994596.1, WP_062998427.1, WP_062997127.1, WP_062997760.1, WP_062998411.1, WP_062998417.1, WP_062998546.1, WP_063002210.1, WP_063002676.1, WP_063002731.1